Thiamine diphosphate biosynthesis in Sus scrofa

Class: Cofactor biosynthesis. Proteins placed by automatic annotation (unreviewed entries).

Sub-pathway: thiamine diphosphate from thiamine
Step 1 of 1. Genes: TPK1 (F1SAD1)
  thiamine + UTP = thiamine diphosphate + UMP + H(+) [RHEA:79423]

Not placed at a step:
Other members. Genes: TPK1 (A0A4X1UPA0)
